USP5: predicted functional interactions
Reactome functional interaction network. Organism: Homo sapiens.

- USP5 has a predicted functional interaction (classifier score) with RAD23A (0.91), SUMO2 (0.91).